Organism: Bisgaardia hudsonensis M327992, genome GCF_013377195.1 (Gammaproteobacteria); 6 of 8 orthologous groups of one pathway present.

- UbiE, Ubiquinone/menaquinone biosynthesis C-methylase UbiE/MenG (COG2226): A6A11_RS01500 (WP_132021287.1, 251 aa), A6A11_RS01760 (WP_132021384.1, 265 aa), A6A11_RS08260 (WP_132024156.1, 255 aa)
- BioF, 7-keto-8-aminopelargonate synthetase (COG0156; EC 2.3.1.47): A6A11_RS08270 (WP_132024160.1, 394 aa)
  6-carboxyhexanoyl-[ACP] + L-alanine + H(+) = (8S)-8-amino-7-oxononanoate + holo-[ACP] + CO2
- BioA, Adenosylmethionine-8-amino-7-oxononanoate aminotransferase (COG0161; EC 2.6.1.62): A6A11_RS08275 (WP_132024162.1, 429 aa)
  (8S)-8-amino-7-oxononanoate + S-adenosyl-L-methionine = S-adenosyl-4-methylsulfanyl-2-oxobutanoate + (7R,8S)-7,8-diammoniononanoate
- BioD, Dethiobiotin synthetase (COG0132; EC 6.3.3.3): A6A11_RS05810 (WP_132022705.1, 239 aa), A6A11_RS08255 (WP_132024154.1, 213 aa)
  (7R,8S)-7,8-diammoniononanoate + CO2 + ATP = (4R,5S)-dethiobiotin + ADP + phosphate + 3 H(+)
- BioB, Biotin synthase (COG0502; EC 2.8.1.6): A6A11_RS02590 (WP_132021706.1, 336 aa)
  (4R,5S)-dethiobiotin + (sulfur carrier)-SH + 2 reduced [2Fe-2S]-[ferredoxin] + 2 S-adenosyl-L-methionine = (sulfur carrier)-H + biotin + 2 5'-deoxyadenosine + 2 L-methionine + 2 oxidized [2Fe-2S]-[ferredoxin]
- BirA2, Biotin-protein ligase (COG0340; EC 6.3.4.15): A6A11_RS06730 (WP_132023205.1, 310 aa)
  biotin + L-lysyl-[protein] + ATP = N(6)-biotinyl-L-lysyl-[protein] + AMP + diphosphate + H(+)
Not found in this genome: CypX (COG2124), BioW (COG1424)

Pathway or system: Biotin biosynthesis.
